# A6JZU2
Organism: Rattus norvegicus (translated from human by orthology)
Evidence: text mining, prediction, high-throughput screens or automatic expansion of pathway diagrams; not curated as such by hand
Identifier: A6JZU2

Text-mined or predicted regulation:
Transcription factors without a cited paper, each regulates transcription of A6JZU2: A0A8I5ZMQ8, E2f4, Fos, Foxa1, Spi1, Tfap2c [PAZAR, DoRothEA confidence D]